AGORA2 Olsenella uli DSM 7084: Cholesterol metabolism
Organism: Olsenella uli DSM 7084
4 reactions and 2 genes.
Reactions are grouped by the subsystem they have in other AGORA2 strains.

- Dimethylallyl diphosphate + Isopentenyl diphosphate -> Geranyl diphosphate + Diphosphate in the cytoplasm. Dimethylallyltranstransferase (EC 2.5.1.1), encoded by unknown genes and g.2670.peg.442 and g.2670.peg.442. Rhea 22411; KEGG R01658; MetaNetX MNXR97512.
- Geranyl diphosphate + Isopentenyl diphosphate -> Farnesyl diphosphate + Diphosphate in the cytoplasm. Geranyltranstransferase (EC 2.5.1.10), encoded by unknown genes and g.2670.peg.442 and g.2670.peg.442. Rhea 19364; KEGG R02003; MetaNetX MNXR99634.
- Farnesyl diphosphate + Isopentenyl diphosphate -> 2-trans,6-trans,10-trans-geranylgeranyl diphosphate(3-) + Diphosphate in the cytoplasm. Farnesyltranstransferase (EC 2.5.1.29), encoded by g.2670.peg.442. MetaNetX MNXR55435.
- Farnesyl diphosphate + Isopentenyl diphosphate -> Diphosphate + trans,trans,cis-Geranylgeranyl diphosphate in the cytoplasm. Farnesyltranstransferase (Trans, Trans, Cis-Geranylgeranyl Diphosphate-Generating) (EC 2.5.1.-), encoded by g.2670.peg.1536. MetaNetX MNXR99666.